EMBL GEMs Belliella pelovolcani DSM 46698: Glycine, serine, alanine, and threonine metabolism
Organism: Belliella pelovolcani DSM 46698
3 reactions and 2 genes.
The model file names no subsystems; reactions are grouped by the subsystem or pathway that their identifiers have in BiGG, VMH, KEGG or MetaCyc, so a group may be only a fragment of its pathway.

1. Glycine C acetyltransferase  irreversible, EC 2.3.1.37
   L-2-Amino-3-oxobutanoate + CoA -> Acetyl-CoA + Glycine  (cytosol)
   Genes: WP_076500701.1

2. L-allo-Threonine Aldolase, EC 4.1.2.5
   L-Allo-threonine -> Acetaldehyde + Glycine  (cytosol)
   Genes: WP_076498553.1

3. Threonine aldolase, EC 4.1.2.5
   L-Threonine -> Acetaldehyde + Glycine  (cytosol)
   Genes: WP_076498553.1

Genes: WP_076500701.1, WP_076498553.1